EMBL GEMs Pectobacterium carotovorum subsp carotovorum PC1: Folate Metabolism
Organism: Pectobacterium carotovorum subsp carotovorum PC1
10 reactions and 11 genes.
The model file names no subsystems; reactions are grouped by the subsystem or pathway that their identifiers have in BiGG, VMH, KEGG or MetaCyc, so a group may be only a fragment of its pathway.

1. Alkaline phosphatase  Dihydroneopterin, EC 3.1.3.1
   2-Amino-4-hydroxy-6-(erythro-1,2,3-trihydroxypropyl)dihydropteridine triphosphate + 3 H2O → Dihydroneopterin + 2 H+ + 3 Phosphate  (cytosol)
   Genes: WP_015842017.1

2. Glycolaldehyde dehydrogenase, EC 1.2.1.21
   Glycolaldehyde + H2O + Nicotinamide adenine dinucleotide → Glycolate + 2 H+ + Nicotinamide adenine dinucleotide - reduced  (cytosol)
   Genes: WP_015842219.1

3. Aminomethyltransferase, EC 2.1.2.10
   5-Formyltetrahydrofolate + H+ → H2O + 5,10-Methenyltetrahydrofolate  (cytosol)
   Genes: WP_012773158.1

4. Methenyltetrahydrofolate cyclohydrolase, EC 3.5.4.9
   H2O + 5,10-Methenyltetrahydrofolate ⇌ 10-Formyltetrahydrofolate + H+  (cytosol)
   Genes: WP_015841110.1

5. Formyltetrahydrofolate deformylase, EC 3.5.1.10
   10-Formyltetrahydrofolate + H2O → Formate + H+ + 5,6,7,8-Tetrahydrofolate  (cytosol)
   Genes: WP_015840210.1

6. Glycine Cleavage System, EC 2.1.2.10
   Glycine + Nicotinamide adenine dinucleotide + 5,6,7,8-Tetrahydrofolate → CO2 + 5,10-Methylenetetrahydrofolate + Nicotinamide adenine dinucleotide - reduced + Ammonium  (cytosol)
   Genes: WP_012773324.1 and WP_012773325.1 and WP_012773326.1 and WP_015841701.1

7. Methylenetetrahydrofolate dehydrogenase (NADP), EC 1.5.1.5
   5,10-Methylenetetrahydrofolate + Nicotinamide adenine dinucleotide phosphate ⇌ 5,10-Methenyltetrahydrofolate + Nicotinamide adenine dinucleotide phosphate - reduced  (cytosol)
   Genes: WP_015841110.1

8. Tetrahydrofolate aminomethyltransferase, EC 2.1.2.10
   H2O + 5,10-Methenyltetrahydrofolate → 5-Formyltetrahydrofolate + H+  (cytosol)
   Genes: WP_010280106.1

9. 5,10-methylenetetrahydrofolate reductase (NADH), EC 1.5.1.20
   2 H+ + 5,10-Methylenetetrahydrofolate + Nicotinamide adenine dinucleotide - reduced → 5-Methyltetrahydrofolate + Nicotinamide adenine dinucleotide  (cytosol)
   Genes: WP_012772920.1

10. 5,10-methylenetetrahydrofolate reductase (NADH), EC 1.5.1.20
   H+ + 5,10-Methylenetetrahydrofolate + Nicotinamide adenine dinucleotide - reduced → 5-Methyltetrahydrofolate + Nicotinamide adenine dinucleotide  (cytosol)
   Genes: WP_012772920.1